Organism: Panicum virgatum
Source: SwitchgrassCyc enzyme list, placed on PMN pathways by enzyme name (computationally predicted pathway/genome database)

Reaction steps:
1. D-ribulose-1,5-bisphosphate + dioxygen => 2-phosphoglycolate + 3-phospho-D-glycerate + 2 H+ (EC 1.13.11)
   no enzyme is linked to this step in the database
2. H2O + 2-phosphoglycolate => glycolate + phosphate (EC 3.1.3.18)
   enzyme: phosphoglycolate phosphatase, encoded by Pavir.2KG210800, Pavir.9KG308757, Pavir.6KG072035, Pavir.7NG222100, Pavir.2NG230400
3. glycolate + dioxygen => glyoxylate + hydrogen peroxide (EC 1.1.3.15)
   no enzyme is linked to this step in the database
4. glycine + hydroxypyruvate <=> glyoxylate + L-serine (EC 2.6.1.45)
   enzyme: serine-glyoxylate aminotransferase, encoded by Pavir.6NG269924, Pavir.6NG265262, Pavir.3NG143705, Pavir.3KG272800
5. H+ + hydroxypyruvate + NADH <=> D-glycerate + NAD+ (EC 1.1.1.29)
   no enzyme is linked to this step in the database
6. D-glycerate + ATP => H+ + 3-phospho-D-glycerate + ADP (EC 2.7.1.31)
   enzyme: D-glycerate 3-kinase, encoded by Pavir.5NG461900, Pavir.5KG416500
7. glycine + a tetrahydrofolate + NAD+ => a 5,10-methylenetetrahydrofolate + ammonium + CO2 + NADH (EC 1.4.1.27)
   enzyme: gcv system, encoded by Pavir.1NG065300, Pavir.1KG072600
   follows step 4
8. L-glutamate + glyoxylate <=> 2-oxoglutarate + glycine (EC 2.6.1.4)
   enzyme: glycine transaminase, encoded by Pavir.2KG012000, Pavir.3NG143705, Pavir.3KG272800, Pavir.2NG005759
   follows step 3
9. glycine + a 5,10-methylenetetrahydrofolate + H2O <=> L-serine + a tetrahydrofolate (EC 2.1.2.1)
   enzyme: 5,10-methylenetetrahydrofolate:glycine hydroxymethyltransferase, encoded by Pavir.5NG110360, Pavir.5NG214600, Pavir.3NG101400, Pavir.9KG029925, Pavir.3KG563002, Pavir.5KG669400, Pavir.5KG198000, Pavir.5KG191128, Pavir.9NG109800
   follows step 7

Genes (24): Pavir.2KG210800, Pavir.9KG308757, Pavir.6KG072035, Pavir.7NG222100, Pavir.2NG230400, Pavir.6NG269924, Pavir.6NG265262, Pavir.3NG143705, Pavir.3KG272800, Pavir.5NG461900, Pavir.5KG416500, Pavir.1NG065300, Pavir.1KG072600, Pavir.2KG012000, Pavir.2NG005759, Pavir.5NG110360, Pavir.5NG214600, Pavir.3NG101400, Pavir.9KG029925, Pavir.3KG563002, Pavir.5KG669400, Pavir.5KG198000, Pavir.5KG191128, Pavir.9NG109800

The pathway described above is: photorespiration

Identifier: PWY-181
Synonyms: C2 photorespiratory carbon oxidation cycle; PCO cycle
Pathway class: Photosynthesis
Linked pathways: glycolate -> glycolate and glyoxylate degradation II; hydrogen peroxide -> superoxide radicals degradation; 3-phospho-D-glycerate -> Calvin-Benson-Bassham cycle; D-ribulose-1,5-bisphosphate -> Calvin-Benson-Bassham cycle
Evidence in the reference record: computational

Summary (from the reference record of this pathway):
General Information: Rubisco (ribulose bisphosphate carboxylase/oxygenase) is a bifunctional enzyme that catalyzes both the carboxylation and oxygenation of D-ribulose-1,5-bisphosphate (RuBP). The carboxylation process is generally known as CO2 fixation (Calvin-Benson-Bassham cycle) whereas the oxygenation process is known as photorespiration (this pathway). Oxygenation of RuBP leads to the production of one molecule of 3-phospho-D-glycerate and one of 2-phosphoglycolate. The two substrates (O2 and CO2) are competitive with regard to rubisco, so that an increase in CO2 concentration inhibits oxygenation and vice versa. Another important factor influencing the rate of oxygenation is temperature. Photorespiration is enhanced by high temperature. The reasons for this are twofold: (i) as temperatures increase the solubility of CO2 diminishes more rapidly than that of O2 and (ii) the specificity factor (Ω) of Rubisco (which represents a measure of the relative specificity of CO2 with O2) decreases with increasing temperatures between 7°C and 35°C. Under conditions of low CO2 and high O2 concentrations, RuBP is oxidized to 3-phosphoglycerate and 2-phosphoglycolate. The latter cannot be used in the Calvin-Benson-Bassham cycle and, instead, is salvaged in the photorespiration pathway. This salvage pathway involves three types of organelles: chloroplasts, peroxisomes and mitochondria. The main features of this pathway include: (i) the conversion of two-carbon molecule, 2-phosphoglycolate, into glycine; (ii) the decarboxylation of two glycines, which generates serine, CO2 and NH3; and (iii) the conversion of the three-carbon serine into 3-phosphoglycerate, which re-enters the CO2 fixation Calvin-Benson-Bassham cycle. The first step of the pathway involves the dephosphorylation of 2-phosphoglycolate, which not only recycles Pi within the chloroplast but also prevents accumulation of 2-phosphoglycolate, a potent inhibitor of triose-P isomerase (EC 5.3.1.1). In its dephosphorylated form glycolate is exported to the cytoplasm where it is oxidized in the peroxisomes to glyoxylate. The hydrogen peroxide generated during this step is detoxified by catalases (see superoxide radicals degradation; [PMID 15012254]) in the peroxisome. Glyoxylate is then converted into glycine by two different enzymes: serine:glyoxylate aminotransferase (EC 2.6.1.45) and glutamate:glyoxylate aminotransferase (EC 2.6.1.4). The actual desired outcome is the conversion of glyoxylate into hydroxypyruvate, which is the other products of serine:glyoxylate aminotransferase (glyoxylate + L-serine ↔ hydroxypyruvate + glycine). Glycine is in fact converted into serine in the mitochondrion by glycine decarboxylase where it is extremely abundant. Glycine decarboxylase has four different subunit (P, H, T and L), which catalyze the transfer of a methylene group from glycine to tetrahydropteroyl mono-L-glutamate with the concomitant release of NH3 and CO2, and production of NADH. [Note: NH3, which is an extremely valuable resource, is efficiently refixed by glutamine synthetase (EC 6.3.1.2) in the chloroplast. Moreover, the release of CO2 during the formation of serine decreases the overall efficiency of photosynthesis.] The methylene group is then transferred to another glycine molecule to form serine by a serine hydroxylmetyltransferase (EC 2.1.2.1). Back in the peroxisome, serine is used to convert glyoxylate into hydroxypyruvate via serine:glyoxylate aminotransferase (EC 2.6.1.45) as mentioned above. The last of the peroxisome steps consists in the reduction of hydroxypyruvate into D-glycerate by an NADH-dependent hydroxypyruvate reductase. Glycerate is then redirected to the chloroplast where it is phosphorylated to 3-phospho-D-glycerate and reenters the Calvin cycle. The outcome of photorespiration is loss of CO2 and energy in photosynthetic cells. The biological function of photorespiration is not clear. One possibility is that photorespiration is necessary under conditions of high light intensity and low CO2 concentration (i.e. when stomata is closed under water stress) to dissipate excess ATP and reducing power from the photosynthesis light reactions, thus to prevent damage to the photosynthetic apparatus.
